L-kynurenine degradation in Massilia violaceinigra

Class: Amino-acid degradation. Proteins placed by automatic annotation (unreviewed entries).

Sub-pathway: L-alanine and anthranilate from L-kynurenine
Step 1 of 1: kynureninase (EC 3.7.1.3). Genes: kynU (CR152_18255, A0A2D2DMS9)
  L-kynurenine + H2O = anthranilate + L-alanine + H(+) [RHEA:16813]
  3-hydroxy-L-kynurenine + H2O = 3-hydroxyanthranilate + L-alanine + H(+) [RHEA:25143]
